One subsystem of Gut microbiome atlas model msp_1904, a genome-scale metabolic model of unclassified Bacteroides (metagenomic species pangenome msp_1904): 3 reactions.
The model file names no subsystems; reactions are grouped by the subsystem or pathway that their identifiers have in BiGG, VMH, KEGG or MetaCyc, so a group may be only a fragment of its pathway.

- H2O + Inositol 1-phosphate => Phosphate + H+ + L-Inositol in the cytosol. myo-Inositol 1-phosphate phosphahydrolase (EC 3.1.3.25), no gene assigned.
- H2O + Inositol 4-phosphate => Phosphate + H+ + L-Inositol in the cytosol. myo-Inositol 4-phosphate phosphahydrolase (EC 3.1.3.25), no gene assigned.
- ATP + 1-Phosphatidyl-myo-inositol => ADP + Phosphatidylinositol 4-phosphate in the cytosol. ATP:1-Phosphatidyl-1D-myo-inositol 4-phosphotransferase (EC 2.7.1.67), no gene assigned.

Subsystem: Inositol phosphate metabolism